L-tryptophan biosynthesis in Knoellia locipacati

Class: Amino-acid biosynthesis. Proteins placed by automatic annotation (unreviewed entries).

Sub-pathway: L-tryptophan from chorismate
Step 1 of 5: anthranilate synthase (EC 4.1.3.27). Genes: trpE (KLO01_24120, A0A512T2B3)
  chorismate + L-glutamine = anthranilate + pyruvate + L-glutamate + H(+) [RHEA:21732]
Step 2 of 5: anthranilate phosphoribosyltransferase (EC 2.4.2.18). Genes: trpD1 (KLO01_31270, A0A512T4D4)
  N-(5-phospho-beta-D-ribosyl)anthranilate + diphosphate = 5-phospho-alpha-D-ribose 1-diphosphate + anthranilate [RHEA:11768]
Step 4 of 5: indole-3-glycerol-phosphate synthase (EC 4.1.1.48). Genes: trpC1 (KLO01_24150, A0A512T2D2)
  1-(2-carboxyphenylamino)-1-deoxy-D-ribulose 5-phosphate + H(+) = (1S,2R)-1-C-(indol-3-yl)glycerol 3-phosphate + CO2 + H2O [RHEA:23476]
Step 5 of 5: tryptophan synthase (EC 4.2.1.20). Genes: trpA (KLO01_24170, A0A512T2D5), trpB (KLO01_24160, A0A512T2D6)
  (1S,2R)-1-C-(indol-3-yl)glycerol 3-phosphate + L-serine = D-glyceraldehyde 3-phosphate + L-tryptophan + H2O [RHEA:10532]
